Organism: Cryobacterium algoritolerans. Proteins placed by automatic annotation (unreviewed entries).

Sub-pathway: 2-amino-4-hydroxy-6-hydroxymethyl-7,8-dihydropteridine diphosphate from 7,8-dihydroneopterin triphosphate
Step 3 of 4: dihydroneopterin aldolase (EC 4.1.2.25). Genes: folB (E3O19_07085, A0A4R8WTV8)
  7,8-dihydroneopterin = 6-hydroxymethyl-7,8-dihydropterin + glycolaldehyde [RHEA:10540]
Step 4 of 4: 2-amino-4-hydroxy-6-hydroxymethyldihydropteridine diphosphokinase (EC 2.7.6.3). Genes: folK (E3O19_07090, A0A4R8WX89)
  6-hydroxymethyl-7,8-dihydropterin + ATP = (7,8-dihydropterin-6-yl)methyl diphosphate + AMP + H(+) [RHEA:11412]

Sub-pathway: 5,6,7,8-tetrahydrofolate from 7,8-dihydrofolate
Step 1 of 1: dihydrofolate reductase (EC 1.5.1.3). Genes: E3O19_13690 (A0A4V6QGX9)
  (6S)-5,6,7,8-tetrahydrofolate + NADP(+) = 7,8-dihydrofolate + NADPH + H(+) [RHEA:15009]

Not placed at a step:
Other members. Genes: folP (E3O19_11430, A0A4R8WVH4)

Pathway: tetrahydrofolate biosynthesis (cofactor biosynthesis) in Cryobacterium algoritolerans.
